A KEGG organism pathway
Organism: Saccharopolyspora sp. ASAGF58 (Prokaryotes > Bacteria > Actinomycetota > Saccharopolyspora)
Derived from the reference map by orthology, which does not show that the pathway is active here.

Genes
FDZ84_06370: undecaprenyl/decaprenyl-phosphate alpha-N-acetylglucosaminyl 1-phosphate transferase [K02851; EC 2.7.8.33, 2.7.8.35]

The pathway described above: O-Antigen repeat unit biosynthesis - Saccharopolyspora sp. ASAGF58
KEGG pathway sacg00542
Class: Metabolism > Glycan biosynthesis and metabolism
